NAD Metabolism in Pedobacter glucosidilyticus DSM 23534
Subsystem of EMBL GEMs Pedobacter glucosidilyticus DSM 23534, a genome-scale metabolic model of Pedobacter glucosidilyticus DSM 23534. It holds 6 reactions and 4 genes.
The model file names no subsystems; reactions are grouped by the subsystem or pathway that their identifiers have in BiGG, VMH, KEGG or MetaCyc, so a group may be only a fragment of its pathway.

1. Nicotinate-mononucleotide adenylyltransferase, EC 6.3.5.1
   ATP + Deamino-NAD+ + L-Glutamine + H2O => AMP + L-Glutamate + H+ + Nicotinamide adenine dinucleotide + Diphosphate  (cytosol)
   Genes: WP_026905014.1

2. Nicotinamide ribonucleotide phosphohydrolase, EC 3.1.3.5
   H2O + NMN => Phosphate + N Ribosylnicotinamide C11H15N2O5  (cytosol)
   Genes: WP_026902648.1 or WP_026903929.1

3. Purine nucleoside phosphorylase, EC 2.4.2.1
   Phosphate + N Ribosylnicotinamide C11H15N2O5 <=> H+ + Nicotinamide + Alpha-D-Ribose 1-phosphate  (cytosol)
   Genes: WP_026902898.1

4. Nucleotide phosphatase, EC 2.4.2.1
   H+ + Nicotinate + Alpha-D-Ribose 1-phosphate => Phosphate + Nicotinate D-ribonucleoside  (cytosol)
   Genes: WP_026902898.1

5. Nicotinate D-ribonucleotide synthase (ATP), EC 2.7.1.173
   ATP + Nicotinate D-ribonucleoside => ADP + H+ + Nicotinate D-ribonucleotide  (cytosol)

6. 5'-nucleotidase, EC 3.1.3.5
   H2O + Nicotinate D-ribonucleotide => Phosphate + Nicotinate D-ribonucleoside  (cytosol)
   Genes: WP_026902648.1 or WP_026903929.1